MapMan bin: Photosynthesis > photophosphorylation > photosystem II > photosynthetic acclimation > non-photochemical quenching (NPQ) > qE/qZ-type quenching > regulatory protein (FLAP1)
Species: Physcomitrium patens
Database: MapMan bin assignment (MapMan store resource 542)
Identifier: 1.1.1.5.3.1.4
Parent bin: Photosynthesis > photophosphorylation > photosystem II > photosynthetic acclimation > non-photochemical quenching (NPQ) > qE/qZ-type quenching

Genes assigned to this bin (2):
- pp3c26_130v3.1
- pp3c9_18900v3.1
